Glycerolipid metabolism - Nicotiana tabacum (common tobacco)
KEGG pathway nta00561
Organism: Nicotiana tabacum (common tobacco) (Eukaryotes > Plants > Eudicots > Nightshade family)
The steps and any description are KEGG's general ones. This genome's genes are matched to them by orthology.
Class: Metabolism > Lipid metabolism

Triacylglycerol biosynthesis (module M00089, complete in this genome):
1) sn-Glycerol 3-phosphate => 1-Acyl-sn-glycerol 3-phosphate. sn-Glycerol 3-phosphate + Acyl-CoA <=> 1-Acyl-sn-glycerol 3-phosphate + CoA (R00851, EC 2.3.1.15). Catalysed by glycerol-3-phosphate O-acyltransferase: 107768804, 107796734; glycerol-3-phosphate acyltransferase: 107759074, 107764226, 107787089, 107789855, 107794605, 107799305, 107799320, 107799614, 107808659, 107824226, 107827564, 107828763, 107829031.
2) 1-Acyl-sn-glycerol 3-phosphate => Phosphatidate. Phosphatidate + CoA <=> 1-Acyl-sn-glycerol 3-phosphate + Acyl-CoA (R02241, EC 2.3.1.51). Catalysed by 1-acyl-sn-glycerol-3-phosphate acyltransferase: 107763278, 107799611, 107816031; lysocardiolipin and lysophospholipid acyltransferase: 107765480, 107768249, 107774856, 107793710, 107821334; lysophospholipid acyltransferase: 107766782, 107791382, 107798258, 107823864; lysophosphatidic acid acyltransferase / lysophosphatidylinositol acyltransferase: 107762164, 107802741, 107814856, 107815233; TAG lipase / steryl ester hydrolase / phospholipase A2 / LPA acyltransferase: 107776305, 107786500, 107786666, 107807884.
3) Phosphatidate => 1,2-Diacyl-sn-glycerol. Phosphatidate + H2O <=> 1,2-Diacyl-sn-glycerol + Orthophosphate (R02239, EC 3.1.3.4). Catalysed by phosphatidate phosphatase LPIN: 107772144, 107772145, 107794090, 107806648, 107808338, 107808344, 107825887; diacylglycerol diphosphate phosphatase / phosphatidate phosphatase: 107777374, 107791050, 107798410, 107805137, 107813721, 107819401, 107819521, 107821019.
4) 1,2-Diacyl-sn-glycerol => Triacylglycerol. Triacylglycerol + CoA <=> 1,2-Diacyl-sn-glycerol + Acyl-CoA (R02251, EC 2.3.1.20). Catalysed by diacylglycerol O-acyltransferase 1: 107784357, 107789692, DAGAT (107821867), 107830919; diacylglycerol O-acyltransferase 2, plant: DGAT2 (107779882), 107822720; diacylglycerol O-acyltransferase 3, plant: 107770344, 107811379; diacylglycerol/phytol O-acyltransferase: 107787845, 107795618, 107808813, 107831099.

Acylglycerol degradation (module M00098, complete in this genome):
1) Triacylglycerol => 1,2-Diacyl-sn-glycerol. Triacylglycerol + H2O <=> 1,2-Diacyl-sn-glycerol + Fatty acid (R02250, EC 3.1.1.3). Catalysed by TAG lipase / steryl ester hydrolase / phospholipase A2 / LPA acyltransferase: 107776305, 107786500, 107786666, 107807884.
2) 1,2-Diacyl-sn-glycerol => 1-Acylglycerol. 1,2-Diacyl-sn-glycerol + H2O <=> 1-Acylglycerol + Fatty acid (R02687, EC 3.1.1.3). Catalysed by TAG lipase / steryl ester hydrolase / phospholipase A2 / LPA acyltransferase: 107776305, 107786500, 107786666, 107807884.
3) 1-Acylglycerol => Glycerol. 1-Acylglycerol + H2O <=> Glycerol + Fatty acid (R01351, EC 3.1.1.23). Catalysed by acylglycerol lipase: 107764950, 107775843, 107777694, 107780566, 107788331, 107791480, 107794937, 107798771, 107799277, 107802268, 107808804, 107812700, 107812710, 107819801.

Sulfoquinovosyldiacylglycerol (SQDG) biosynthesis, glucose-1P => SQDG (module M01048, partly present):
1) D-Glucose 1-phosphate => UDP-glucose. UTP + D-Glucose 1-phosphate <=> Diphosphate + UDP-glucose (R00289, EC 2.7.7.9). Catalysed by UTP---glucose-1-phosphate uridylyltransferase: 107775776, 107803556.
2) UDP-glucose => UDP-6-sulfoquinovose. UDP-glucose + Sulfite <=> UDP-6-sulfoquinovose + H2O (R05775, EC 3.13.1.1). Catalysed by UDP-sulfoquinovose synthase: 107768419, 107798632.
3) UDP-6-sulfoquinovose + 1,2-Diacyl-sn-glycerol => Sulfoquinovosyldiacylglycerol. Reaction R06867. No gene is listed for this step.

Further reactions:
  sn-Glycerol 3-phosphate => Glycerol. sn-Glycerol 3-phosphate + H2O <=> Glycerol + Orthophosphate (R00841, EC 3.1.3.21). Catalysed by (DL)-glycerol-3-phosphatase: 107785265, 107793310, 107814702.
  Glycerol => sn-Glycerol 3-phosphate. ATP + Glycerol <=> ADP + sn-Glycerol 3-phosphate (R00847, EC 2.7.1.30). Catalysed by glycerol kinase: 107785720, 107831988.
  1,2-Diacyl-sn-glycerol => Phosphatidate. ATP + 1,2-Diacyl-sn-glycerol <=> ADP + Phosphatidate (R02240, EC 2.7.1.107). Catalysed by diacylglycerol kinase (ATP): 107759925, 107773804, 107776484, 107783094, 107784031, 107788507, 107801449, 107804352, 107807215, 107808611, 107815988, 107818468, 107818851, 107824111.
  1,2-Diacyl-3-beta-D-galactosyl-sn-glycerol => Digalactosyl-diacylglycerol. 1,2-Diacyl-3-beta-D-galactosyl-sn-glycerol + UDP-alpha-D-galactose <=> Digalactosyl-diacylglycerol + UDP (R04469, EC 2.4.1.241). Catalysed by digalactosyldiacylglycerol synthase: 107762360, 107763434, dgd1 (107768312), 107778488, 107786634, 107796438, 107800723, 107801677.
  Digalactosyl-diacylglycerol => 1,2-Diacyl-3-beta-D-galactosyl-sn-glycerol. Digalactosyl-diacylglycerol + H2O <=> 1,2-Diacyl-3-beta-D-galactosyl-sn-glycerol + D-Galactose (R04470, EC 3.2.1.22). Catalysed by alpha-galactosidase: 107769425, 107770900, 107779897, 107793428, 107798945, 107801489, 107830401, 107831499, 107831502.
  1,2-Diacyl-3-beta-D-galactosyl-sn-glycerol => 1,2-Diacyl-3-O-[beta-D-galactosyl-(1->6)-beta-D-galactosyl]-sn-glycerol. 2 1,2-Diacyl-3-beta-D-galactosyl-sn-glycerol <=> 1,2-Diacyl-3-O-[beta-D-galactosyl-(1->6)-beta-D-galactosyl]-sn-glycerol + 1,2-Diacyl-sn-glycerol (R04472, EC 2.4.1.184). Catalysed by galactolipid galactosyltransferase: 107760741, 107812522.
  1,2-Diacyl-sn-glycerol => 1,2-Diacyl-3-beta-D-galactosyl-sn-glycerol. UDP-alpha-D-galactose + 1,2-Diacyl-sn-glycerol <=> UDP + 1,2-Diacyl-3-beta-D-galactosyl-sn-glycerol (R02691, EC 2.4.1.46). Catalysed by 1,2-diacylglycerol 3-beta-galactosyltransferase: 107758934, 107778411, NtMGD1 (107787940), 107796922, 107814929, 107815856.
  1,2-Diacyl-sn-glycerol => Triacylglycerol. Phospholipid + 1,2-Diacyl-sn-glycerol <=> Lysophospholipid + Triacylglycerol (R05333, EC 2.3.1.158). Catalysed by phospholipid:diacylglycerol acyltransferase: 107768032, 107775478, 107782802, 107789323, 107809139, 107811062, 107815607, 107818243.
  D-Glyceraldehyde <=> D-Glycerate. D-Glyceraldehyde + NAD+ + H2O <=> D-Glycerate + NADH + H+ (R01752, EC 1.2.1.3). Catalysed by aldehyde dehydrogenase (NAD+): 107764230, 107766679, 107766867, 107775989, 107777569, 107782067, 107783944, 107794974, 107797234, 107801292, 107801557, 107802760, 107810490, 107823625; aldehyde dehydrogenase family 7 member A1: 107796971, 107816273.
  D-Glycerate => 3-Phospho-D-glycerate. ATP + D-Glycerate <=> ADP + 3-Phospho-D-glycerate (R01514, EC 2.7.1.31). Catalysed by D-glycerate 3-kinase: 107763687, 107815070.
  Glycerol <=> D-Glyceraldehyde. Glycerol + NADP+ <=> D-Glyceraldehyde + NADPH + H+ (R01041, EC 1.1.1.2). Catalysed by alcohol dehydrogenase (NADP+): 107767146, 107784687, 107795448, 107798988, 107824577.

Modules complete in this genome:
  Acylglycerol degradation (M00098)
  Triacylglycerol biosynthesis (M00089)
